# Protein biosynthesis > organelle machinery > mitochondrial ribosome > large ribosomal subunit proteome > component mtRPL15

Organism: Lotus japonicus
Source: MapMan bin assignment (PLAZA 5.0)

Genes assigned to this bin (1):
- Lj1g0011811

Identifier: 17.7.1.1.14
Parent bin: Protein biosynthesis > organelle machinery > mitochondrial ribosome > large ribosomal subunit proteome
